ABC transporters - Pseudomonas paraeruginosa PA7
KEGG pathway pap02010
Organism: Pseudomonas paraeruginosa PA7 (Prokaryotes > Bacteria > other Gammaproteobacteria > Pseudomonas)
Projected from a reference pathway through KEGG orthologs, so not all of it need apply to this organism.
Class: Environmental Information Processing > Membrane transport

The ATP-binding cassette (ABC) transporters form one of the largest known protein families, and are widespread in bacteria, archaea, and eukaryotes. They couple ATP hydrolysis to active transport of a wide variety of substrates such as ions, sugars, lipids, sterols, peptides, proteins, and drugs. The structure of a prokaryotic ABC transporter usually consists of three components; typically two integral membrane proteins each having six transmembrane segments, two peripheral proteins that bind and hydrolyze ATP, and a periplasmic (or lipoprotein) substrate-binding protein. Many of the genes for the three components form operons as in fact observed in many bacterial and archaeal genomes. On the other hand, in a typical eukaryotic ABC transporter, the membrane spanning protein and the ATP-binding protein are fused, forming a multi-domain protein with the membrane-spanning domain (MSD) and the nucleotide-binding domain (NBD).

Interactions and regulation (reference wiring, genes placed by orthology):
  Key: -> activation, -| inhibition, => induced expression, =| repressed expression, --- binding, -+- dissociation, ..> indirect effect, -/- lost interaction, ... state change.
  Sulfate/Thiosulfate is linked to the complex of cysA + cysW + cysT + cysP (relation type not given)
  Orthophosphate is linked to the complex of pstB + PSPA7_6146 [pstA] + pstC + PSPA7_2689 [pstS]/PSPA7_6148 [pstS] (relation type not given)
  Orthophosphoric monoester is linked to the complex of phnC/PSPA7_1805 [phnC] + phnE2/phnE1/PSPA7_1804 [phnE] + PSPA7_1746 [phnD]/PSPA7_1806 [phnD] (relation type not given)
  Taurine is linked to the complex of PSPA7_1170 [tauB] + PSPA7_1171 [tauC] + tauA (relation type not given)
  Alkanesulfonate is linked to the complex of PSPA7_0264 [ssuB]/PSPA7_1680 [ssuB]/PSPA7_1685 [ssuB] + PSPA7_0265 [ssuC]/PSPA7_1679 [ssuC]/PSPA7_1684 [ssuC] + PSPA7_0267 [ssuA]/PSPA7_1678 [ssuA]/PSPA7_1682 [ssuA] (relation type not given)
  L-Glutamate/L-Aspartate is linked to the complex of PSPA7_4046 [gltL] + PSPA7_4044 [gltJ] + PSPA7_4045 [gltK] + PSPA7_4043 [gltI] (relation type not given)
  Spermidine/Putrescine is linked to the complex of potA/PSPA7_0289 [potA] + potB/PSPA7_0288 [potB] + potC/PSPA7_0287 [potC] + potD/PSPA7_0286 [potD] (relation type not given)
  Fe3+ is linked to the complex of PSPA7_1608 [afuC] + PSPA7_5961 [afuB] + hitA/PSPA7_5962 [afuA] (relation type not given)
  Molybdate is linked to the complex of modC + modB + modA/PSPA7_3934 [modA] (relation type not given)
  L-Cystine is linked to the complex of PSPA7_0406 [tcyB] + PSPA7_0407 [tcyA] (relation type not given)
  L-Amino acid is linked to PSPA7_1253 [aapJ] (relation type not given)
  Putrescine is linked to the complex of potI + potG + potF2 group (potF2, potF3, PSPA7_0386 [potF], PSPA7_2607 [potF], PSPA7_3929 [potF], PSPA7_3989 [potF]) + potH (relation type not given)
  L-Arginine/L-Ornithine is linked to the complex of aotP + aotQ + aotM + aotJ/PSPA7_1240 [aotJ] (relation type not given)
  Maltose/Maltodextrin is linked to PSPA7_2922 [malK]/PSPA7_1942 [msmX] (relation type not given)
  Betaine/Choline/L-Proline is linked to the complex of choV/PSPA7_5828 [proV] + choW/PSPA7_5829 [proW] + PSPA7_0031 [proX] group (PSPA7_0031 [proX], PSPA7_1889 [proX], PSPA7_5830 [proX], PSPA7_5836 [proX], PSPA7_6163 [proX], PSPA7_6174 [proX]) (relation type not given)
  Betaine/Choline/L-Proline is linked to the complex of PSPA7_1215 [opuA] + PSPA7_1216 [opuBD]/PSPA7_1218 [opuBD] + PSPA7_1217 [opuC] (relation type not given)
  Galactose oligosaccharide/Cyclomaltodextrin/Maltodextrin is linked to PSPA7_2922 [malK]/PSPA7_1942 [msmX] (relation type not given)
  Hydroxyproline is linked to the complex of PSPA7_4132 [lhpP] + PSPA7_4134 [lhpM] + PSPA7_4136 [lhpO] + PSPA7_4135 [lhpN] (relation type not given)
  L-Lysine/L-Arginine/L-Ornithine is linked to the complex of PSPA7_5892 [putative lysine/arginine/ornithine/histidine/octopine transport system permease protein] + PSPA7_5890 [putative lysine/arginine/ornithine/histidine/octopine transport system ATP-binding protein] + PSPA7_5893 [putative lysine/arginine/ornithine/histidine/octopine transport system permease protein] + PSPA7_5891 [putative lysine/arginine/ornithine/histidine/octopine transport system substrate-binding protein] (relation type not given)
  L-Valine/L-Leucine/L-Isoleucine is linked to the complex of braG/PSPA7_5634 [livF] + braF/PSPA7_5635 [livG] + braE/PSPA7_5636 [livM] + braD/PSPA7_5637 [livH] + amiC/braC/PSPA7_5638 [livK] (relation type not given)
  Melibiose/Raffinose/Isomaltotriose is linked to PSPA7_1942 [msmX] (relation type not given)
  Mannitol/D-Sorbitol is linked to the complex of PSPA7_2922 [malK]/PSPA7_1942 [msmX] + PSPA7_2923 [smoG] + PSPA7_2924 [smoF] + PSPA7_2925 [smoE] (relation type not given)
  D-Methionine is linked to the complex of PSPA7_2912 [metN]/PSPA7_6304 [metN] + PSPA7_2911 [metI]/PSPA7_6305 [metI] + PSPA7_1176 [metQ]/PSPA7_2913 [metQ]/PSPA7_6306 [metQ] (relation type not given)
  Urea is linked to the complex of urtE + urtD + urtC + PSPA7_5580 [urtB] + PSPA7_5579 [urtA] (relation type not given)
  Sucrose/Maltose/alpha,alpha-Trehalose is linked to PSPA7_1942 [msmX] (relation type not given)
  Dipeptide/Heme/5-Aminolevulinate is linked to the complex of PSPA7_5120 [dppF] + PSPA7_5119 [dppD] + PSPA7_5118 [dppC] + PSPA7_5117 [dppB] + PSPA7_5110 [dppA] group (PSPA7_5110 [dppA], PSPA7_5111 [dppA], PSPA7_5114 [dppA], PSPA7_5116 [dppA], PSPA7_6093 [dppA]) (relation type not given)
  alpha,alpha-Trehalose/Maltose is linked to PSPA7_2922 [malK] (relation type not given)
  Cellobiose is linked to PSPA7_1942 [msmX] (relation type not given)
  alpha-1,5-L-Arabinobiose/alpha-1,5-L-Arabinotriose/alpha-1,5-L-Arabinotetraose is linked to PSPA7_1942 [msmX] (relation type not given)
  Chitobiose is linked to PSPA7_1942 [msmX] (relation type not given)
  Phospholipid is linked to the complex of PSPA7_1914 [mlaF]/PSPA7_5028 [mlaF] + PSPA7_1915 [mlaE]/PSPA7_5027 [mlaE] + PSPA7_5025 [mlaC] + PSPA7_1913 [mlaD]/PSPA7_5026 [mlaD] + PSPA7_5024 [mlaB] (relation type not given)
  D-Glucose/D-Mannose is linked to the complex of PSPA7_1942 [msmX] + PSPA7_1941 [gtsC] + PSPA7_1940 [gtsB] + PSPA7_1939 [gtsA] (relation type not given)
  Adenosine/Inosine/Uridine is linked to the complex of PSPA7_0224 [bmpA] + PSPA7_0215 [nupC] + PSPA7_0213 [nupA] + PSPA7_0214 [nupB] (relation type not given)
  AI-2/D-Ribose/D-Xylose is linked to the complex of rbsA + rbsC + rbsB (relation type not given)

Genes:
  cysP (PSPA7_3839): sulfate-binding protein of ABC transporter [K02048]
  sbp (PSPA7_0374): sulfate-binding protein precursor [K23163]
  cysT (PSPA7_0373): sulfate ABC transporter, permease protein CysT [K02046]
  cysW (PSPA7_0372): sulfate ABC transporter, permease protein CysW [K02047]
  cysA (PSPA7_0371): sulfate transport protein CysA [K02045; EC 7.3.2.3]
  tauA (PSPA7_1169): taurine ABC transporter, periplasmic binding protein [K15551]
  PSPA7_1171: putative permease of ABC taurine transporter [K15552]
  PSPA7_1170: putative ATP-binding component of ABC taurine transporter [K10831; EC 7.6.2.7]
  PSPA7_0267: sulfate ester transport system substrate-binding protein [K15553]
  PSPA7_1678: ABC transporter substrate-binding protein [K15553]
  PSPA7_1682: hypothetical protein [K15553]
  PSPA7_0265: ABC-type nitrate/sulfonate/bicarbonate transport system, permease component [K15554]
  PSPA7_1679: putative permease of ABC transporter [K15554]
  PSPA7_1684: putative permease of ABC transporter [K15554]
  PSPA7_0264: putative ATP-binding component of ABC transporter [K15555; EC 7.6.2.14]
  PSPA7_1680: putative ATP-binding component of ABC transporter [K15555; EC 7.6.2.14]
  PSPA7_1685: putative ATP-binding component of ABC transporter [K15555; EC 7.6.2.14]
  modA (PSPA7_3427): molybdate ABC transporter, periplasmic molybdate-binding protein [K02020]
  PSPA7_3934: emolybdenum ABC transporter substrate-binding protein [K02020]
  modB (PSPA7_3428): molybdate ABC transporter, permease protein [K02018]
  modC (PSPA7_3429): molybdate ABC transporter, ATP-binding protein [K02017; EC 7.3.2.5]
  hitA (PSPA7_5394): ferric iron-binding periplasmic protein HitA [K02012]
  PSPA7_5962: putative binding protein component of ABC iron transporter [K02012]
  PSPA7_5961: binding-protein-dependent transport systems inner membrane component [K02011]
  PSPA7_1608: putative ATP-binding component of ABC transporter [K02010; EC 7.2.2.7]
  PSPA7_0286: putative binding protein component of ABC transporter [K11069]
  potD (PSPA7_1531): polyamine transport protein PotD [K11069]
  PSPA7_0287: putative permease of ABC transporter [K11070]
  potC (PSPA7_1532): polyamine transport protein PotC [K11070]
  PSPA7_0288: putative permease of ABC transporter [K11071]
  potB (PSPA7_1533): polyamine transport protein PotB [K11071]
  PSPA7_0289: putative ATP-binding component of ABC transporter [K11072; EC 7.6.2.11]
  potA (PSPA7_1534): polyamine transport protein PotA [K11072; EC 7.6.2.11]
  PSPA7_0386: putative periplasmic polyamine binding protein [K11073]
  potF2 (PSPA7_0391): polyamine transport protein [K11073]
  potF3 (PSPA7_0392): polyamine transport protein [K11073]
  PSPA7_2607: putative periplasmic spermidine/putrescine-binding protein [K11073]
  PSPA7_3929: putative periplasmic spermidine/putrescine-binding protein [K11073]
  PSPA7_3989: putative periplasmic spermidine/putrescine-binding protein [K11073]
  potI (PSPA7_0395): polyamine transport protein PotI [K11074]
  potH (PSPA7_0394): polyamine transport protein PotH [K11075]
  potG (PSPA7_0393): polyamine transport protein PotG [K11076; EC 7.6.2.16]
  PSPA7_0031: hypothetical protein [K02002]
  PSPA7_1889: putative glycine betaine-binding protein precursor [K02002]
  PSPA7_5830: putative binding protein component of ABC transporter [K02002]
  PSPA7_5836: ABC transporter substrate-binding protein [K02002]
  PSPA7_6163: hypothetical protein [K02002]
  PSPA7_6174: hypothetical protein [K02002]
  PSPA7_5829: putative permease of ABC transporter [K02001]
  choW (PSPA7_6162): choline ABC transporter, permease protein [K02001]
  PSPA7_5828: putative ATP-binding component of ABC transporter [K02000; EC 7.6.2.9]
  choV (PSPA7_6161): choline ABC transporter, ATP-binding protein [K02000; EC 7.6.2.9]
  PSPA7_1217: putative binding protein component of ABC transporter [K05845]
  PSPA7_1216: putative permease of ABC transporter [K05846]
  PSPA7_1218: putative permease of ABC transporter [K05846]
  PSPA7_1215: putative ATP-binding component of ABC transporter [K05847; EC 7.6.2.9]
  PSPA7_2922: putative ATP-binding component of ABC maltose/mannitol transporter [K10111; EC 7.5.2.-]
  PSPA7_1942: putative ATP-binding component of ABC transporter [K10112; EC 7.5.2.-]
  PSPA7_2925: putative binding protein component of ABC maltose/mannitol transporter [K10227]
  PSPA7_2924: putative binding-protein-dependent maltose/mannitol transport protein [K10228]
  PSPA7_2923: putative binding-protein-dependent maltose/mannitol transport protein [K10229]
  PSPA7_5025: hypothetical protein [K07323]
  PSPA7_1913: hypothetical protein [K02067]
  PSPA7_5026: hypothetical protein [K02067]
  PSPA7_1915: putative permease of ABC transporter [K02066]
  PSPA7_5027: putative permease of ABC transporter [K02066]
  PSPA7_5024: hypothetical protein [K07122]
  PSPA7_1914: putative ATP-binding component of ABC transporter [K02065]
  PSPA7_5028: putative ATP-binding component of ABC transporter [K02065]
  PSPA7_0224: hypothetical protein [K07335]
  PSPA7_0214: ABC transporter, permease protein [K23535]
  PSPA7_0215: putative permease of ABC transporter [K23536]
  PSPA7_0213: putative ATP-binding component of ABC transporter [K23537]
  PSPA7_1939: putative binding protein component of ABC sugar transporter [K17315]
  PSPA7_1940: putative permease of ABC sugar transporter [K17316]
  PSPA7_1941: putative permease of ABC sugar transporter [K17317]
  rbsB (PSPA7_3346): binding protein component precursor of ABC ribose transporter [K10439]
  rbsC (PSPA7_3344): membrane protein component of ABC ribose transporter [K10440]
  rbsA (PSPA7_3345): ribose transport protein RbsA [K10441; EC 7.5.2.7]
  PSPA7_2689: putative ABC-type periplasmic phosphate-binding protein [K02040]
  PSPA7_6148: hypothetical protein [K02040]
  pstC (PSPA7_6147): membrane protein component of ABC phosphate transporter [K02037]
  PSPA7_6146: transmembrane component of the phosphate specific transport complex [K02038]
  pstB (PSPA7_6145): phosphate ABC transporter, ATP-binding protein [K02036; EC 7.3.2.1]
  PSPA7_1746: binding protein component of ABC phosphonate transporter [K02044]
  PSPA7_1806: hypothetical protein [K02044]
  phnE2 (PSPA7_1747): phosphonate ABC transporter, permease protein PhnE [K02042]
  phnE1 (PSPA7_1803): phosphonate ABC transporter, permease protein PhnE [K02042]
  PSPA7_1804: putative permease of ABC transporter [K02042]
  phnC (PSPA7_1745): phosphonate ABC transporter, ATP-binding protein [K02041; EC 7.3.2.2]
  PSPA7_1805: putative ATP-binding component of ABC transporter [K02041; EC 7.3.2.2]
  PSPA7_4043: putative binding protein component of ABC transporter [K10001]
  PSPA7_4045: putative permease of ABC transporter [K10002]
  PSPA7_4044: putative permease of ABC transporter [K10003]
  PSPA7_4046: putative ATP-binding component of ABC transporter [K10004; EC 7.4.2.1]
  PSPA7_1253: putative amino acid-binding protein [K09969]
  PSPA7_0407: putative binding protein component of ABC transporter [K02424]
  PSPA7_0406: putative permease of ABC transporter [K10009]
  PSPA7_1240: amino acid ABC transporter substrate-binding protein [K10022]
  aotJ (PSPA7_4626): arginine/ornithine binding protein AotJ [K10022]
  aotM (PSPA7_4624): arginine/ornithine transport protein AotM [K10023]
  aotQ (PSPA7_4625): arginine/ornithine transport protein AotQ [K10024]
  aotP (PSPA7_4622): arginine/ornithine transport protein AotP [K10025; EC 7.4.2.1]
  PSPA7_5891: putative periplasmic binding protein [K23055]
  PSPA7_5892: putative permease of ABC transporter [K23056]
  PSPA7_5893: putative permease of ABC transporter [K23057]
  PSPA7_5890: putative ATP-binding component of ABC transporter [K23058; EC 7.4.2.1]
  PSPA7_4132: putative binding protein component of ABC transporter [K23061]
  PSPA7_4134: putative permease of ABC transporter [K23062]
  PSPA7_4135: putative permease of ABC transporter [K23063]
  PSPA7_4136: putative ATP-binding component of ABC transporter [K23064; EC 7.4.2.1]
  amiC (PSPA7_1766): aliphatic amidase expression-regulating protein [K01999]
  braC (PSPA7_4303): branched-chain amino acid transport protein BraC [K01999]
  PSPA7_5638: putative binding protein component of ABC transporter [K01999]
  braD (PSPA7_4304): branched-chain amino acid transport protein BraD [K01997]
  PSPA7_5637: putative permease of ABC branched chain amino acid transporter [K01997]
  braE (PSPA7_4305): branched-chain amino acid transport protein BraE [K01998]
  PSPA7_5636: putative permease of ABC branched-chain amino acid transporter [K01998]
  braF (PSPA7_4306): branched-chain amino acid transport protein BraF [K01995]
  PSPA7_5635: putative ATP-binding component of ABC transporter [K01995]
  braG (PSPA7_4307): branched-chain amino acid transport protein BraG [K01996]
  PSPA7_5634: putative ATP-binding component of ABC transporter [K01996]
  PSPA7_1176: hypothetical protein [K02073]
  PSPA7_2913: hypothetical protein [K02073]
  PSPA7_6306: putative TonB-dependent receptor [K02073]
  PSPA7_2911: putative permease of ABC transporter [K02072]
  PSPA7_6305: putative permease of ABC transporter [K02072]
  PSPA7_2912: putative ATP-binding component of ABC transporter [K02071]
  PSPA7_6304: putative ATP-binding component of ABC transporter [K02071]
  PSPA7_5579: hypothetical protein [K11959]
  PSPA7_5580: branched-chain amino acid ABC transporter, permease protein [K11960]
  urtC (PSPA7_5581): urea ABC transporter, permease protein UrtC [K11961]
  urtD (PSPA7_5582): urea ABC transporter, ATP-binding protein UrtD [K11962]
  urtE (PSPA7_5583): urea ABC transporter, ATP-binding protein UrtE [K11963]
  PSPA7_5110: putative binding protein component of ABC transporter [K12368]
  PSPA7_5111: putative binding protein component of ABC transporter [K12368]
  PSPA7_5114: putative binding protein component of ABC transporter [K12368]
  PSPA7_5116: putative binding protein component of ABC transporter [K12368]
  PSPA7_6093: putative binding protein component of ABC dipeptide transporter [K12368]
  PSPA7_5117: putative permease of ABC transporter [K12369]
  PSPA7_5118: putative permease of ABC transporter [K12370]
  PSPA7_5119: putative ATP-binding component of ABC transporter [K12371]
  PSPA7_5120: putative ATP-binding component of ABC dipeptide transporter [K12372]
  PSPA7_3485: oligopeptide ABC transporter, periplasmic oligopeptide-binding protein OppA [K13893]

Compounds on the reference map, across all species:
Orthophosphate; L-Glutamate; D-Glucose; Heme; Manganese; Glycine; Zinc cation; L-Alanine; L-Lysine; L-Aspartate; Glutathione; Sulfate; L-Arginine; L-Glutamine; L-Serine; Copper; L-Ornithine; L-Phenylalanine; Urea; Nitrite; Sucrose; sn-Glycerol 3-phosphate; D-Fructose; Oligopeptide; Dipeptide; Choline; Glycerol; Biotin; D-Ribose; L-Leucine; Putrescine; L-Histidine; myo-Inositol; N-Acetyl-D-glucosamine; L-Proline; L-Amino acid; D-Mannose; Cobalt ion; D-Xylose; L-Valine; Cellobiose; L-Threonine; Maltose; Adenosine; Lactose; Nitrate; Taurine; Riboflavin; L-Arabinose; HCO3-; Nickel; Inosine; Uridine; Spermidine; Thiosulfate; Deoxyguanosine; D-Galacturonate; Lipopolysaccharide; Thiamine; Xylitol; Guanosine; Mannitol; L-Isoleucine; 5-Aminolevulinate; Pectate; Cytidine; Carnitine; L-Cystine; Raffinose; Erythritol; Deoxyuridine; Deoxyadenosine; Betaine; D-Sorbitol; D-Methionine; Phospholipid; Deoxycytidine; Choline sulfate; Cyclomaltodextrin; alpha,alpha-Trehalose; Orthophosphoric monoester; Hydroxyproline; Inositol 1-phosphate; 4-Trimethylammoniobutanoate; 4-Amino-5-hydroxymethyl-2-methylpyrimidine; Sodium cation; Cyanate; D-Allose; Phthalate; Xylobiose; Bacitracin; Chitobiose; Nopaline; D-Rhamnose; Xanthosine; Lipoprotein; Maltotriose; Maltodextrin; Oleandomycin; Isomaltotriose; Digalacturonate; 2-Aminoethylphosphonate; Galactose oligosaccharide; Methyl beta-D-galactoside; (E)-4-(Trimethylammonio)but-2-enoate; Octopine; Ciprofloxacin; Melibiose; Deoxyinosine; Vitamin B12; Fe(III)hydroxamate; Fe(III)dicitrate; Fe-enterobactin; Molybdate; Norfloxacin; Capsular polysaccharide; Lipo-oligosaccharide; Teichoic acid; Hemine; Sparfloxacin; Moxifloxacin; Polymyxin B; Colistin sulfate; Fe2+; Fe3+; Alkanesulfonate; Coelichelin; AI-2; Mannopine; Nickel(2+); N-Formyl-4-amino-5-aminomethyl-2-methylpyrimidine; alpha-1,5-L-Arabinobiose; alpha-1,5-L-Arabinotriose; alpha-1,5-L-Arabinotetraose; Aldotetraouronic acid; Tungstate; D-Galactofuranose; S-Methyl-L-cysteine; Maltotetraose
